A KEGG organism pathway
Organism: Cotesia glomerata (Eukaryotes > Animals > Insects > Hymenoptera)
The steps and any description are KEGG's general ones. This genome's genes are matched to them by orthology.
Only part of this genome's gene assignments is listed here.

[Interactions and regulation (reference wiring, genes placed by orthology)]
- Key: -> activation, -| inhibition, => induced expression, =| repressed expression, --- binding, -+- dissociation, ..> indirect effect, -/- lost interaction, ... state change.
- 123259575 [AMFR] -> the complex of RpL40/RpS27A + Marf group (Marf, Miro, Tom70, 123265920 [FKBP8]) (ubiquitination)
- Smurf -> the complex of RpL40/RpS27A + Marf group (ubiquitination)
- 123273408 [AMBRA1] -> Pink1; HUWE1
- Pink1 -> 123259269 [BCL2L1] (phosphorylation)
- 123259269 [BCL2L1] -| 123271596 [PGAM5]
- 123271596 [PGAM5] -| 123260809 [FUNDC1] (dephosphorylation)
- 123260809 [FUNDC1] --- Atg8a/123268629 [MAP1LC]
- HUWE1 -> the complex of RpL40/RpS27A + Marf group (ubiquitination)
- the complex of Pink1 + Tom70 + Tom20 -> 123268685 [SIAH1]; 123259886 [ARIH1]/123262448 [ARIH1]; Atg6
- the complex of Pink1 + Tom70 + Tom20 -> park (phosphorylation)
- 123259886 [ARIH1]/123262448 [ARIH1] -> the complex of RpL40/RpS27A + Marf group (ubiquitination)
- 123268685 [SIAH1] -> the complex of RpL40/RpS27A + Marf group (ubiquitination)
- park -> the complex of RpL40/RpS27A + Marf group (ubiquitination)
- park -| Marf
- Marf --- Opa1
- 123264135 [MUL1] -> the complex of RpL40/RpS27A + Marf group (ubiquitination)
- IKKepsilon -> ref(2)P (phosphorylation)
- ref(2)P --- Atg8a/123268629 [MAP1LC]
- 123262414 [USP8] -> park
- Usp30 -| Marf group
- Marf group --- ref(2)P
- CkIIalpha/CkIIbeta -| 123260809 [FUNDC1] (phosphorylation)
- Src64B -| 123260809 [FUNDC1] (phosphorylation)
- BNIP3 --- Atg8a/123268629 [MAP1LC]
- Ras85D/Ras64B/123274221 [MRAS] -> sima (indirect effect)
- sima => BNIP3
- eIF2alpha -> crc
- crc => park
- bsk -> Jra (phosphorylation)
- 123265920 [FKBP8] --- Atg8a/123268629 [MAP1LC]
- 123264135 [MUL1] --- Atg8a/123268629 [MAP1LC]
- 123274324 [SAM50] --- Atg8a/123268629 [MAP1LC]
- Phb2 --- Atg8a/123268629 [MAP1LC]
- Rabex-5 -> Rab5
- the complex of Mon1 + Ccz1 -> Rab7
- park -> Mitf (indirect effect)
- Fis1 -> Tbc1d15-17
- Tbc1d15-17 -> Rab7

[Genes]
- RpL40 (123271023): ubiquitin-large subunit ribosomal protein L40e [K02927]
- RpS27A (123259453): ubiquitin-small subunit ribosomal protein S27Ae [K02977]
- CkIIalpha (123259443): casein kinase II subunit alpha [K03097; EC 2.7.11.1]
- CkIIbeta (123272606): casein kinase II subunit beta [K03115]
- eIF2alpha (123258794): translation initiation factor 2 subunit 1 [K03237]
- crc (123274647): cyclic AMP-dependent transcription factor ATF-4 [K04374]
- bsk (123272985): mitogen-activated protein kinase 8/9/10 (c-Jun N-terminal kinase) [K04440; EC 2.7.11.24]
- Jra (123263167): transcription factor AP-1 [K04448]
- 123268685: E3 ubiquitin-protein ligase SINAT5-like [K04506; EC 2.3.2.27]
- park (123272661): parkin [K04556; EC 2.3.2.31]
- 123259269: Bcl-2-like 1 (apoptosis regulator Bcl-X) [K04570]
- Smurf (123258718): E3 ubiquitin ligase SMURF1/2 [K04678; EC 2.3.2.26]
- IKKepsilon (123266235): TANK-binding kinase 1 [K05410; EC 2.7.11.10]
- Pink1 (123261980): PTEN induced putative kinase 1 [K05688; EC 2.7.11.1]
- Src64B (123264382): tyrosine-protein kinase Src [K05704; EC 2.7.10.2]
- Marf (123274289): mitofusin 2 [K06030; EC 3.6.5.-]
- 123274324: outer membrane protein insertion porin family [K07277]
- Ras85D (123268736): GTPase KRas [K07827]
- Ras64B (123263608): Ras-related protein R-Ras2 [K07830]
- 123274221: Ras-related protein M-Ras [K07831]
- Miro (123273163): mitochondrial Rho GTPase 1 [K07870; EC 3.6.5.-]
- Rab5 (123273178): ras-related protein Rab-5B [K07888]
- Rab7 (123265149): ras-related protein rab7 [K07897; EC 3.6.5.2]
- sima (123275179): hypoxia-inducible factor 1-alpha-like isoform X1 [K08268]
- Atg6 (123275403): beclin [K08334]
- Atg8a (123268711): GABA(A) receptor-associated protein [K08341]
- foxo (123263526): forkhead box protein O3 [K09408]
- Mitf (123259302): microphthalmia-associated transcription factor [K09455]
- 123265920: FK506-binding protein 8 [K09574; EC 5.2.1.8]
- 123268629: microtubule-associated protein 1 light chain [K10435]
- HUWE1 (123268601): E3 ubiquitin-protein ligase HUWE1 [K10592; EC 2.3.2.26]
- 123259575: E3 ubiquitin-protein ligase AMFR [K10636; EC 2.3.2.36]
- 123262414: ubiquitin carboxyl-terminal hydrolase 8 [K11839; EC 3.4.19.12]
- Usp30 (123265947): ubiquitin carboxyl-terminal hydrolase 30 [K11851; EC 3.4.19.12]
- 123259886: E3 ubiquitin-protein ligase ARIH1-like [K11968; EC 2.3.2.31]
- 123262448: E3 ubiquitin-protein ligase ariadne-1-like [K11968; EC 2.3.2.31]
- ref(2)P (123258722): sequestosome 1 [K14381]
- BNIP3 (123272002): BCL2/adenovirus E1B 19 kDa protein-interacting protein 3 [K15464]
- 123271596: serine/threonine-protein phosphatase PGAM5 [K15637; EC 3.1.3.16]
- 123264135: uncharacterized protein LOC123264135 [K15688; EC 2.3.2.27]
- Opa1 (123261615): optic atrophy protein 1 [K17079; EC 3.6.5.5]
- Phb2 (123268774): prohibitin 2 [K17081]
- Tom70 (123259835): mitochondrial import receptor subunit TOM70 [K17768]
- Tom20 (123268547): mitochondrial import receptor subunit TOM20 [K17770]
- Atg9 (123261005): autophagy-related protein 9 [K17907]
- Fis1 (123265202): mitochondrial fission 1 protein [K17969]
- 123273408: activating molecule in BECN1-regulated autophagy protein 1 [K17985]
- 123260809: FUN14 domain-containing protein 1 [K17986]
- Rabex-5 (123266378): Rab5 GDP/GTP exchange factor [K20131]
- Tbc1d15-17 (123270539): TBC1 domain family member 15 [K20168]
- Mon1 (123267490): vacuolar fusion protein MON1 [K20195]
- Ccz1 (123266270): vacuolar fusion protein CCZ1, animal type [K27045]

The pathway described above: Mitophagy - animal - Cotesia glomerata
KEGG pathway cglo04137
Class: Cellular Processes > Transport and catabolism

Mitochondria act as the energy powerhouse of the cell, and are essential for eukaryotic cells to grow and function normally. However, deleterious byproducts of oxidative phosphorylation process called reactive oxidative species (ROS) lead to mitochondrial dysfunction. If the damage is too excessive to be repaired, such mitochondria are selectively recognized and targeted for degradation by a specific mode of autophagy, termed mitophagy. The loss of the mitochondrial membrane potential can induce mitophagy, involving the kinase PINK1 and the E3 ligase Parkin. PINK1 serves as the sensor for the mitochondrial depolarization and recruits Parkin, followed by ubiquitin-dependent recruitment of mitophagy receptors. There are also several PINK1/Parkin-independent mitophagy pathways, in which a group of LIR-containing receptors are required in response to different stimuli. Mitophagy contributes to the maintenance of a healthy mitochondrial network and the prevention of programmed cell death.
